# Base excision repair - Helicobacter ailurogastricus
KEGG pathway hail03410
Organism: Helicobacter ailurogastricus (Prokaryotes > Bacteria > Campylobacterota > Helicobacter)
The steps and any description are KEGG's general ones. This genome's genes are matched to them by orthology.
Class: Genetic Information Processing > Replication and repair

Genes
nth (ASB7_04020): endonuclease III [K10773; EC 3.2.2.-, 4.2.99.18]
ung (ASB7_10620): uracil-DNA glycosylase [K03648; EC 3.2.2.27]
ASB7_13160: adenine-specific DNA glycosylase [K03575; EC 3.2.2.31]
ASB7_16440: exodeoxyribonuclease III [K01142; EC 3.1.11.2]
ASB7_08510: hypothetical protein [K01972; EC 6.5.1.2]
